Alpha-ribazole biosynthesis in Cognatishimia activa

Class: Nucleoside biosynthesis. Proteins placed by automatic annotation (unreviewed entries).

Sub-pathway: alpha-ribazole from 5,6-dimethylbenzimidazole
Step 1 of 2: nicotinate-nucleotide--dimethylbenzimidazole phosphoribosyltransferase (EC 2.4.2.21). Genes: cobU (TA5114_00065, A0A0N7MB33)
  5,6-dimethylbenzimidazole + nicotinate beta-D-ribonucleotide = alpha-ribazole 5'-phosphate + nicotinate + H(+) [RHEA:11196]
